Others in Methylobacterium populi BJ001
Subsystem of AGORA2 Methylobacterium populi BJ001, a genome-scale metabolic model of Methylobacterium populi BJ001, version 2.01. It holds 3 reactions and 13 genes.
Reactions are grouped by the subsystem they have in other AGORA2 strains.

1. Malonate decarboxylase, EC 4.1.1.89
   Malonate + proton -> Acetate + Carbon dioxide  (cytoplasm)
   Genes: (g.1485.peg.748 or g.1485.peg.5104) and g.1485.peg.5005 and g.1485.peg.5062 and g.1485.peg.5090 and g.1485.peg.5120 and g.1485.peg.5013 and g.1485.peg.5354

2. NADPH protein-disulfide oxidoreductase
   Nicotinamide adenine dinucleotide phosphate + Protein dithiol <-> proton + Nicotinamide adenine dinucleotide phosphate - reduced + Protein disulfide  (cytoplasm)
   Genes: g.1485.peg.3559 or g.1485.peg.4090 or g.1485.peg.239

3. Peptide-methionine thioredoxin-disulfide S-oxidoreductase
   Water + Peptide-L-methionine + Oxidized thioredoxin <-> Peptide-L-methionine (R)-S-oxide + Reduced thioredoxin  (cytoplasm)
   Genes: g.1485.peg.5083 or g.1485.peg.772

Genes: g.1485.peg.748, g.1485.peg.5104, g.1485.peg.5005, g.1485.peg.5062, g.1485.peg.5090, g.1485.peg.5120, g.1485.peg.5013, g.1485.peg.5354, g.1485.peg.3559, g.1485.peg.4090, g.1485.peg.239, g.1485.peg.5083, g.1485.peg.772